A KEGG organism pathway
Organism: Poecilia formosa (Amazon molly) (Eukaryotes > Animals > Fishes > other Teleostei)
The steps and any description are KEGG's general ones. This genome's genes are matched to them by orthology.

## Interactions and regulation (reference wiring, genes placed by orthology)
103130698 [TNF] activates tnfrsf1a/103138949 [TNFRSF1A] and tnfrsf1b.
tnfrsf1a/103138949 [TNFRSF1A] activates tradd.
tradd activates traf2b/103141905 [TRAF2]/103154502 [TRAF2].
traf2b/103141905 [TRAF2]/103154502 [TRAF2] indirectly activates mtor, mapk8a group (mapk8a, mapk9, mapk10, mapk8b) and ikbkb group (ikbkb, ikbkg, 103134044 [IKBKA], 103152473 [IKBKA]).
mtor inhibits irs2b group (irs2b, irs4b, 103137524 [IRS1], 103145644 [IRS1], 103155838 [IRS2]).
ikbkb group activates nfkbiab/nfkbie/103149669 [NFKBIA] by phosphorylation.
ikbkb group inhibits irs2b group by phosphorylation.
mapk8a group inhibits irs2b group by phosphorylation.
tnfrsf1b activates traf2b/103141905 [TRAF2]/103154502 [TRAF2].
nfkb1/rela dissociates from nfkbiab/nfkbie/103149669 [NFKBIA].
nfkb1/rela induces expression of socs3a/103145153 [SOCS3].
socs3a/103145153 [SOCS3] inhibits irs2b group, lepr and jak2b/jak2a.
lepr activates jak2b/jak2a.
lepr indirectly activates pparab/ppara and stk11/103153545 [STK11].
jak2b/jak2a activates stat3/103142204 [STAT3] and ptpn11b/ptpn11a by phosphorylation.
stat3/103142204 [STAT3] induces expression of socs3a/103145153 [SOCS3], 103138592 [POMC]/103149764 [POMC]/103150924 [POMC] and cpt1b group (cpt1b, cpt1ab, cpt1a2b, 103156827 [CPT1A]).
stat3/103142204 [STAT3] represses expression of ppargc1a, agrp/103139958 [AGRP] and npy.
cpt1b group is linked to acsl1a group (acsl1a, acsl4a, acsl3a, acsl2, acsl3b, acsl5, acsl6, acsbg2, 103151705 [ACSL], 103141998 [ACSBG]) via Acyl-CoA.
acsl1a group is linked to Fatty acid (relation type not given).
pparab/ppara induces expression of cpt1b group.
pparab/ppara is linked to Long-chain fatty acid (relation type not given).
stk11/103153545 [STK11] activates prkaa1 group (prkaa1, prkaa2, prkab1b, prkab1a, prkab2, prkag1, prkag3a, prkag3b, 103143028 [PRKAG], 103154885 [PRKAG]) by phosphorylation.
prkaa1 group indirectly activates slc2a4 group (slc2a4, slc2a1b, slc2a1c, 103154251 [SLC2A1]).
prkaa1 group indirectly inhibits pck2/pck1 and g6pc2 group (g6pc2, g6pc3, g6pc1a.2, 103151819 [G6PC]).
prkaa1 group inhibits acacb by phosphorylation.
acacb is linked to cpt1b group via Malonyl-CoA.
prkcq activates ikbkb group and mapk8a group.
prkcq is linked to Diacylglycerol (relation type not given).
akt1 group (akt1, akt3a, akt2, akt3b) is linked to N-Acylsphingosine (relation type not given).
cd36 is linked to Fatty acid (relation type not given).
lepb/103146251 [LEP] activates lepr.
adipor1a/adipor2 indirectly activates pparab/ppara.
adipor1a/adipor2 binds appl1.
Calcium cation activates camkk2.
camkk2 activates prkaa1 group by phosphorylation.
rxraa group (rxraa, rxrba, rxrgb, 103150406 [RXRA]) is linked to 9-cis-Retinoic acid (relation type not given).

## Genes
agrp (103129141): agouti related protein [K05231]
prkcq (103129567): protein kinase C theta type [K18052; EC 2.7.11.13]
103130698: tumor necrosis factor-like [K03156]
nfkb1 (103131209): LOW QUALITY PROTEIN: nuclear factor NF-kappa-B p105 subunit [K02580]
nfkbie (103133709): NF-kappa-B inhibitor epsilon [K05872]
cpt1b (103133741): carnitine O-palmitoyltransferase 1, muscle isoform [K08765; EC 2.3.1.21]
mapk8a (103134016): mitogen-activated protein kinase 8-like isoform X1 [K04440; EC 2.7.11.24]
103134044: inhibitor of nuclear factor kappa-B kinase subunit alpha-like [K04467; EC 2.7.11.10]
g6pc2 (103134400): glucose-6-phosphatase 2 [K01084; EC 3.1.3.9]
pparab (103134484): peroxisome proliferator-activated receptor alpha-like [K07294]
slc2a1b (103134626): MFS transporter, SP family, solute carrier family 2 (facilitated glucose transporter), member 1 [K07299]
pck2 (103135318): phosphoenolpyruvate carboxykinase [GTP], mitochondrial isoform X1 [K01596; EC 4.1.1.32]
mapk9 (103135541): mitogen-activated protein kinase 9 isoform X2 [K04440; EC 2.7.11.24]
prkaa1 (103135914): 5'-AMP-activated protein kinase catalytic subunit alpha-1 [K07198; EC 2.7.11.31]
akt1 (103136096): RAC-alpha serine/threonine-protein kinase [K04456; EC 2.7.11.1]
tnfrsf1b (103136547): tumor necrosis factor receptor superfamily member 5-like [K05141]
tnfrsf1a (103136739): tumor necrosis factor receptor superfamily member 1A [K03158]
prkaa2 (103137068): 5'-AMP-activated protein kinase catalytic subunit alpha-2 [K07198; EC 2.7.11.31]
acsbg2 (103137262): long-chain-fatty-acid--CoA ligase ACSBG2 isoform X1 [K15013; EC 6.2.1.3]
lepr (103137283): leptin receptor [K05062]
akt3a (103137460): RAC-gamma serine/threonine-protein kinase [K04456; EC 2.7.11.1]
slc2a4 (103137499): solute carrier family 2, facilitated glucose transporter member 4 [K07191]
103137524: insulin receptor substrate 1 [K16172]
acsl1a (103137816): long-chain-fatty-acid--CoA ligase 1 isoform X2 [K01897; EC 6.2.1.3]
103138592: proopiomelanocortin [K05228]
103138949: tumor necrosis factor receptor superfamily member 10B-like [K03158]
acsl4a (103139938): long-chain-fatty-acid--CoA ligase 4 [K01897; EC 6.2.1.3]
103139958: agouti related protein [K05231]
cd36 (103140224): platelet glycoprotein 4 [K06259]
irs2b (103140288): insulin receptor substrate 2 [K07187]
rela (103140625): transcription factor p65-like isoform X1 [K04735]
socs3a (103140953): suppressor of cytokine signaling 3 [K04696]
prkab1b (103141373): 5'-AMP-activated protein kinase, regulatory beta subunit [K07199]
103141905: TNF receptor-associated factor 2-like isoform X1 [K03173; EC 2.3.2.27]
103141998: long-chain-fatty-acid--CoA ligase ACSBG2-like [K15013; EC 6.2.1.3]
jak2b (103142013): tyrosine-protein kinase JAK2-like [K04447; EC 2.7.10.2]
stat3 (103142203): signal transducer and activator of transcription 3 [K04692]
103142204: signal transducer and activator of transcription 3-like isoform X1 [K04692]
mtor (103142336): serine/threonine-protein kinase mTOR isoform X1 [K07203; EC 2.7.11.1]
rxrgb (103142585): retinoic acid receptor RXR-gamma-B isoform X4 [K08526]
mapk10 (103142718): mitogen-activated protein kinase 10 isoform X1 [K04440; EC 2.7.11.24]
acacb (103142895): acetyl-CoA carboxylase 2 isoform X1 [K01946; EC 6.4.1.2, 6.3.4.14, 2.1.3.15]
103143028: 5'-AMP-activated protein kinase, regulatory gamma subunit [K07200]
prkag1 (103143199): 5'-AMP-activated protein kinase subunit gamma-1 [K07200]
ppargc1a (103143412): peroxisome proliferator-activated receptor gamma coactivator 1-alpha isoform X1 [K07202]
mapk8b (103143577): mitogen-activated protein kinase 8 isoform X2 [K04440; EC 2.7.11.24]
adipor1a (103144281): adiponectin receptor protein 1 [K07297]
cpt1ab (103144435): carnitine O-palmitoyltransferase 1, liver isoform-like isoform X1 [K08765; EC 2.3.1.21]
rxraa (103144574): retinoic acid receptor RXR-alpha isoform X1 [K08524]
prkab1a (103144578): 5'-AMP-activated protein kinase subunit beta-1 [K07199]
slc2a1c (103144775): MFS transporter, SP family, solute carrier family 2 (facilitated glucose transporter), member 1 [K07299]
103145153: suppressor of cytokine signaling 3-like [K04696]
acsl3a (103145233): long-chain-fatty-acid--CoA ligase 3 [K01897; EC 6.2.1.3]
npy (103145296): pro-neuropeptide Y [K05232]
akt2 (103145381): RAC-beta serine/threonine-protein kinase [K04456; EC 2.7.11.1]
103145644: insulin receptor substrate 1 [K16172]
acsl2 (103145801): long-chain-fatty-acid--CoA ligase 1-like [K01897; EC 6.2.1.3]
ikbkb (103145827): inhibitor of nuclear factor kappa-B kinase subunit beta [K07209; EC 2.7.11.10]
lepb (103146196): leptin [K05424]
103146251: leptin [K05424]
rxrba (103146397): retinoic acid receptor RXR-beta-A isoform X1 [K08525]
adipor2 (103146513): adiponectin receptor [K07297]
prkag3a (103147121): 5'-AMP-activated protein kinase subunit gamma-3 isoform X1 [K07200]
camkk2 (103147626): calcium/calmodulin-dependent protein kinase kinase 2 [K07359; EC 2.7.11.17]
jak2a (103148019): tyrosine-protein kinase JAK2 [K04447; EC 2.7.10.2]
prkab2 (103148918): 5'-AMP-activated protein kinase, regulatory beta subunit [K07199]
acsl3b (103148966): long-chain-fatty-acid--CoA ligase 3-like [K01897; EC 6.2.1.3]
cpt1a2b (103149216): carnitine O-palmitoyltransferase 1, liver isoform-like [K08765; EC 2.3.1.21]
103149669: NF-kappa-B inhibitor alpha-like [K04734]
103149764: proopiomelanocortin [K05228]
traf2b (103149802): TNF receptor-associated factor 2 isoform X1 [K03173; EC 2.3.2.27]
prkag3b (103149938): 5'-AMP-activated protein kinase, regulatory gamma subunit [K07200]
ikbkg (103150228): NF-kappa-B essential modulator isoform X1 [K07210]
103150406: retinoic acid receptor RXR-beta-A-like isoform X1 [K08524]
akt3b (103150748): RAC-gamma serine/threonine-protein kinase-like isoform X1 [K04456; EC 2.7.11.1]
103150924: proopiomelanocortin [K05228]
g6pc3 (103151486): glucose-6-phosphatase 3 [K01084; EC 3.1.3.9]
103151705: long-chain-fatty-acid--CoA ligase 1-like [K01897; EC 6.2.1.3]
acsl5 (103151771): long-chain-fatty-acid--CoA ligase 5 [K01897; EC 6.2.1.3]
g6pc1a.2 (103151810): glucose-6-phosphatase [K01084; EC 3.1.3.9]
103151819: glucose-6-phosphatase-like [K01084; EC 3.1.3.9]
acsl6 (103152202): long-chain-fatty-acid--CoA ligase 6 isoform X1 [K01897; EC 6.2.1.3]
103152473: inhibitor of nuclear factor kappa-B kinase subunit alpha-like [K04467; EC 2.7.11.10]
ptpn11b (103153507): tyrosine-protein phosphatase non-receptor type 11-like [K07293; EC 3.1.3.48]
stk11 (103153544): serine/threonine-protein kinase STK11-like [K07298; EC 2.7.11.1]
103153545: serine/threonine-protein kinase STK11-like [K07298; EC 2.7.11.1]
tradd (103153798): tumor necrosis factor receptor type 1-associated DEATH domain protein [K03171]
103154251: MFS transporter, SP family, solute carrier family 2 (facilitated glucose transporter), member 1 [K07299]
appl1 (103154439): DCC-interacting protein 13-alpha [K08733]
103154502: TNF receptor-associated factor 2-like [K03173; EC 2.3.2.27]
nfkbiab (103154601): NF-kappa-B inhibitor alpha [K04734]
irs4b (103154686): insulin receptor substrate 2 [K07187]
103154885: 5'-AMP-activated protein kinase, regulatory gamma subunit [K07200]
ptpn11a (103155575): tyrosine-protein phosphatase non-receptor type 11 isoform X1 [K07293; EC 3.1.3.48]
pck1 (103155729): phosphoenolpyruvate carboxykinase, cytosolic [GTP] [K01596; EC 4.1.1.32]
103155838: insulin receptor substrate 2 [K07187]
ppara (103156231): peroxisome proliferator-activated receptor alpha [K07294]
103156827: carnitine O-palmitoyltransferase 1, liver isoform-like isoform X1 [K08765; EC 2.3.1.21]

## Compounds on the reference map, across all species
Acyl-CoA; Calcium cation; Malonyl-CoA; Fatty acid; Diacylglycerol; N-Acylsphingosine; Long-chain fatty acid; 9-cis-Retinoic acid

Name of this pathway: Adipocytokine signaling pathway - Poecilia formosa (Amazon molly)
KEGG pathway pfor04920
Class: Organismal Systems > Endocrine system

Increased adipocyte volume and number are positively correlated with leptin production, and negatively correlated with production of adiponectin. Leptin is an important regulator of energy intake and metabolic rate primarily by acting at hypothalamic nuclei. Leptin exerts its anorectic effects by modulating the levels of neuropeptides such as NPY, AGRP, and alpha-MSH. This leptin action is through the JAK kinase, STAT3 phosphorylation, and nuclear transcriptional effect. Adiponectin lowers plasma glucose and FFAs. These effects are partly accounted for by adiponectin-induced AMPK activation, which in turn stimulates skeletal muscle fatty acid oxidation and glucose uptake. Furthermore, activation of AMPK by adiponectin suppresses endogenous glucose production, concomitantly with inhibition of PEPCK and G6Pase expression. The proinflammatory cytokine TNFalpha has been implicated as a link between obesity and insulin resistance. TNFalpha interferes with early steps of insulin signaling. Several data have shown that TNFalpha inhibits IRS1 tyrosine phosphorylation by promoting its serine phosphorylation. Among the serine/threonine kinases activated by TNFalpha, JNK, mTOR and IKK have been shown to be involved in this phosphorylation.

## Related pathways
MAPK signaling pathway; Insulin signaling pathway
